698956.3 (emmamglass/Gardnerella_Pangenome): Selenocompound metabolism
Organism: Gardnerella lacydonensis
6 reactions and 14 genes.
The model file names no subsystems; reactions are grouped by the subsystem or pathway that their identifiers have in BiGG, VMH, KEGG or MetaCyc, so a group may be only a fragment of its pathway.
Gene identifiers with a prefix, such as rpe:RPE_1761, appear to be sequence matches in KEGG and can belong to other species.

1. ATP:selenate adenylyltransferase (rxn23129_c), EC 2.7.7.4
   Selenate + ATP ⇌ PPi + Adenylylselenate  (cytosol)
   Genes: rpe:RPE_1761 or gak:X907_0578 or azt:TSH58p_03810 or abq:ABAZ39_06030

2. Hydrogen selenide:NADP+ oxidoreductase (rxn32752_c), EC 1.8.1.-, 1.8.1.9
   Selenite + 3 NADPH + 4 H+ ⇌ 3 H2O + 3 NADP + Selenide  (cytosol)
   Genes: tnr:Thena_0898 or tsm:ASU32_13775 or gvg:HMPREF0421_20118 or cmr:Cycma_1744

3. CHLREDRAFT_179884 aminotransferase-like protein [SP:A8JGE3_CHLRE] (rxn34306_c), EC 4.4.1.16
   Selenocysteine + AH2 ⇌ L-Alanine + Selenide + A  (cytosol)
   Genes: rvi:RVIR1_05940 or cuj:CUL131002_1183c or gvg:HMPREF0421_20528

4. methaneselenol:NADP+ oxidoreductase (rxn16213_c), EC 1.8.1.9
   Methylselenic acid + 2 NADPH + 3 H+ ⇌ Methaneselenol + 2 H2O + 2 NADP  (cytosol)
   Genes: tnr:Thena_0898 or tsm:ASU32_13775 or gvg:HMPREF0421_20118 or cmr:Cycma_1744

5. 5-methyltetrahydropteroyltri-L-glutamate:L-selenohomocysteine Se-methyltransferase (rxn16206_c), EC 2.1.1.13, 2.1.1.14
   Selenohomocysteine + 5-Methyltetrahydropteroyltri-L-glutamate ⇌ Selenomethionine + Tetrahydropteroyltri-L-glutamate  (cytosol)
   Genes: gvh:HMPREF9231_0819 or daa:AKL17_2636

6. Selenomethionine:tRNAMet ligase (AMP-forming) (rxn06781_c), EC 6.1.1.10
   ATP + 2 H+ + Selenomethionine + tRNA(Met) ⇌ Selenomethionyl-tRNA(Met) + PPi + AMP  (cytosol)
   Genes: gvg:HMPREF0421_20283